L-lysine biosynthesis via DAP pathway in Caenispirillum bisanense

Class: Amino-acid biosynthesis. Proteins placed by automatic annotation (unreviewed entries).

Sub-pathway: (S)-tetrahydrodipicolinate from L-aspartate
Step 1 of 4: aspartate kinase (EC 2.7.2.4). Genes: SAMN05421508_101871 (A0A286G6Q7)
  L-aspartate + ATP = 4-phospho-L-aspartate + ADP [RHEA:23776]
Step 2 of 4: aspartate-semialdehyde dehydrogenase (EC 1.2.1.11). Genes: asd (SAMN05421508_11341, A0A286GYI3)
  L-aspartate 4-semialdehyde + phosphate + NADP(+) = 4-phospho-L-aspartate + NADPH + H(+) [RHEA:24284]
Step 3 of 4: 4-hydroxy-tetrahydrodipicolinate synthase (EC 4.3.3.7). Genes: dapA (SAMN05421508_103251, A0A286GEG7)
  L-aspartate 4-semialdehyde + pyruvate = (2S,4S)-4-hydroxy-2,3,4,5-tetrahydrodipicolinate + H2O + H(+) [RHEA:34171]
Step 4 of 4: 4-hydroxy-tetrahydrodipicolinate reductase (EC 1.17.1.8). Genes: dapB (SAMN05421508_108227, A0A286GU81)
  (S)-2,3,4,5-tetrahydrodipicolinate + NADP(+) + H2O = (2S,4S)-4-hydroxy-2,3,4,5-tetrahydrodipicolinate + NADPH + H(+) [RHEA:35331]
  (S)-2,3,4,5-tetrahydrodipicolinate + NAD(+) + H2O = (2S,4S)-4-hydroxy-2,3,4,5-tetrahydrodipicolinate + NADH + H(+) [RHEA:35323]

Sub-pathway: LL-2,6-diaminopimelate from (S)-tetrahydrodipicolinate (succinylase route)
Step 1 of 3: 2,3,4,5-tetrahydropyridine-2,6-dicarboxylate N-succinyltransferase (EC 2.3.1.117). Genes: dapD (SAMN05421508_102258, A0A286GA30)
  (S)-2,3,4,5-tetrahydrodipicolinate + succinyl-CoA + H2O = (S)-2-succinylamino-6-oxoheptanedioate + CoA [RHEA:17325]
Step 3 of 3: succinyl-diaminopimelate desuccinylase (EC 3.5.1.18). Genes: dapE (SAMN05421508_102257, A0A286GAP9)
  N-succinyl-(2S,6S)-2,6-diaminopimelate + H2O = (2S,6S)-2,6-diaminopimelate + succinate [RHEA:22608]

Sub-pathway: DL-2,6-diaminopimelate from LL-2,6-diaminopimelate
Step 1 of 1: diaminopimelate epimerase (EC 5.1.1.7). Genes: dapF (SAMN05421508_10562, A0A286GLF0)
  (2S,6S)-2,6-diaminopimelate = meso-2,6-diaminopimelate [RHEA:15393]

Sub-pathway: L-lysine from DL-2,6-diaminopimelate
Step 1 of 1: diaminopimelate decarboxylase (EC 4.1.1.20). Genes: lysA (SAMN05421508_105283, A0A286GLD9)
  meso-2,6-diaminopimelate + H(+) = L-lysine + CO2 [RHEA:15101]
